7-cyano-7-deazaguanine biosynthesis in Martelella radicis

Class: Purine metabolism. Proteins placed by automatic annotation (unreviewed entries).

Member: 6-carboxytetrahydropterin synthase (EC 4.1.2.50). Genes: GGR30_002662 (A0A7W6KK83)
  7,8-dihydroneopterin 3'-triphosphate + H2O = 6-carboxy-5,6,7,8-tetrahydropterin + triphosphate + acetaldehyde + 2 H(+) [RHEA:27966]
